Organism: Acinetobacter marinus. Proteins placed by automatic annotation (unreviewed entries).

Sub-pathway: IMP from hypoxanthine
Step 1 of 1: hypoxanthine phosphoribosyltransferase (EC 2.4.2.8). Genes: SAMN05421749_10886 (A0A1G6N1F4)
  IMP + diphosphate = hypoxanthine + 5-phospho-alpha-D-ribose 1-diphosphate [RHEA:17973]
  GMP + diphosphate = guanine + 5-phospho-alpha-D-ribose 1-diphosphate [RHEA:25424]

Pathway: IMP biosynthesis via salvage pathway (purine metabolism) in Acinetobacter marinus.
